Murein Recycling in Thiomonas intermedia ATCC 15466
Subsystem of EMBL GEMs Thiomonas intermedia ATCC 15466, a genome-scale metabolic model of Thiomonas intermedia ATCC 15466. It holds 29 reactions and 18 genes.
The model file names no subsystems; reactions are grouped by the subsystem or pathway that their identifiers have in BiGG, VMH, KEGG or MetaCyc, so a group may be only a fragment of its pathway.

1. Murein D,D-endopeptidase (murein5px4p) (periplasm) (MDDEP3pp)
   H2O + Two disacharide linked murein units, pentapeptide crosslinked tetrapeptide (A2pm->D-ala) (middle of chain) → Two linked disacharide pentapeptide and tetrapeptide murein units (uncrosslinked, middle of chain)  (periplasm)
   Genes: WP_079418344.1 or WP_079418924.1

2. Murein D,D-endopeptidase (murein4px4px4p) (periplasm) (MDDEP4pp)
   H2O + Three disacharide linked murein units (tetrapeptide crosslinked tetrapeptide (A2pm->D-ala) & tetrapeptide corsslinked tetrapeptide (A2pm->D-ala)) (middle of chain) → Three disacharide linked murein units (tetrapeptide crosslinked tetrapeptide (A2pm->D-ala), one uncrosslinked tetrapaptide) (middle of chain)  (periplasm)
   Genes: WP_079418344.1 or WP_079418924.1

3. Murein lytic transglycosylase (murein4px4p4p) (periplasm) (MLTGY4pp)
   Three disacharide linked murein units (tetrapeptide crosslinked tetrapeptide (A2pm->D-ala), one uncrosslinked tetrapaptide) (middle of chain) → N-Acetyl-D-glucosamine(anhydrous)N-Acetylmuramyl-tetrapeptide + Two disacharide linked murein units, tetrapeptide corsslinked tetrapeptide (A2pm->D-ala) (middle of chain)  (periplasm)
   Genes: WP_079415702.1 or WP_079416441.1 or WP_079417588.1 or WP_079418510.1 or WP_079420542.1

4. N-Acetyl-D-glucosamine(anhydrous)N-Acetylmuramyl-tetrapeptide amidase (periplasm) (AGM4PApp)
   N-Acetyl-D-glucosamine(anhydrous)N-Acetylmuramyl-tetrapeptide + H2O → L-alanine-D-glutamate-meso-2,6-diaminoheptanedioate-D-alanine + N-Acetyl-D-glucosamine(anhydrous)N-Acetylmuramic acid  (periplasm)
   Genes: WP_079415359.1

5. GlcNAc-anhMurNAc transport in via proton symport (periplasm) (AGMt2pp)
   N-Acetyl-D-glucosamine(anhydrous)N-Acetylmuramic acid [periplasm] + H+ [periplasm] → N-Acetyl-D-glucosamine(anhydrous)N-Acetylmuramic acid [cytosol] + H+ [cytosol]
   Genes: WP_079417449.1

6. N-Acetyl-D-glucosamine(anhydrous)N-Acetylmuramyl beta -1,4-N-acetylglucosaminidase (AGMH)
   N-Acetyl-D-glucosamine(anhydrous)N-Acetylmuramic acid + H2O → N-Acetyl-D-glucosamine + 1,6-anhydrous-N-Acetylmuramate  (cytosol)
   Genes: WP_079418779.1

7. N-acetylglucosamine kinase (ACGAMK), EC 2.7.1.59
   N-Acetyl-D-glucosamine + ATP → N-Acetyl-D-glucosamine 6-phosphate + ADP + H+  (cytosol)

8. 1,6-anhydrous-N-Acetylmuramate kinase (ANHMK)
   1,6-anhydrous-N-Acetylmuramate + ATP + H2O → N-acetylmuramate 6-phosphate + ADP + H+  (cytosol)
   Genes: WP_079417954.1

9. GlcNAc-anhMurNAc tetrapeptide transport in via proton symport (periplasm) (AGM4Pt2pp)
   N-Acetyl-D-glucosamine(anhydrous)N-Acetylmuramyl-tetrapeptide [periplasm] + H+ [periplasm] → N-Acetyl-D-glucosamine(anhydrous)N-Acetylmuramyl-tetrapeptide [cytosol] + H+ [cytosol]
   Genes: WP_079417449.1

10. N-Acetyl-D-glucosamine(anhydrous)N-Acetylmuramyl-tetrapeptide amidase (AGM4PA)
   N-Acetyl-D-glucosamine(anhydrous)N-Acetylmuramyl-tetrapeptide + H2O → L-alanine-D-glutamate-meso-2,6-diaminoheptanedioate-D-alanine + N-Acetyl-D-glucosamine(anhydrous)N-Acetylmuramic acid  (cytosol)
   Genes: WP_079416819.1

11. Tetrapeptide L,D-carboxypeptidase (4PCP)
   L-alanine-D-glutamate-meso-2,6-diaminoheptanedioate-D-alanine + H2O → L-alanine-D-glutamate-meso-2,6-diaminoheptanedioate + D-Alanine  (cytosol)
   Genes: WP_079419469.1

12. UDP-N-acetylmuramate:L-alanyl-gamma-D-glutamyl-meso-diaminopimelate ligase (UM3PL)
   L-alanine-D-glutamate-meso-2,6-diaminoheptanedioate + ATP + UDP-N-acetylmuramate → ADP + H+ + Phosphate + UDP-N-acetylmuramoyl-L-alanyl-D-gamma-glutamyl-meso-2,6-diaminopimelate  (cytosol)
   Genes: WP_079418520.1

13. UDP-N-acetylmuramate:L-alanyl-gamma-D-glutamyl-meso-diaminopimelate-D-alanine ligase (UM4PL)
   L-alanine-D-glutamate-meso-2,6-diaminoheptanedioate-D-alanine + ATP + UDP-N-acetylmuramate → ADP + H+ + Phosphate + UDP-N-acetylmuramoyl-L-alanyl-D-gamma-glutamyl-meso-2,6-diaminopimelate-D-alanine  (cytosol)
   Genes: WP_079418520.1

14. UDP-N-acetylmuramoyl-L-alanyl-D-gamma-glutamyl-meso-2,6-diaminopimelate-D-alanine L,D-carboxypeptidase (UM4PCP)
   H2O + UDP-N-acetylmuramoyl-L-alanyl-D-gamma-glutamyl-meso-2,6-diaminopimelate-D-alanine → D-Alanine + UDP-N-acetylmuramoyl-L-alanyl-D-gamma-glutamyl-meso-2,6-diaminopimelate  (cytosol)
   Genes: WP_079419469.1

15. N-Acetyl-D-glucosamine(anhydrous)N-Acetylmuramyl-tetrapeptide L,D-carboxypeptidase (AGM4PCP)
   N-Acetyl-D-glucosamine(anhydrous)N-Acetylmuramyl-tetrapeptide + H2O → D-Alanine + N-Acetyl-D-glucosamine(anhydrous)N-Acetylmuramyl-tripeptide  (cytosol)
   Genes: WP_079419469.1

16. N-Acetyl-D-glucosamine(anhydrous)N-Acetylmuramyl-tripeptide amidase (AGM3PA)
   N-Acetyl-D-glucosamine(anhydrous)N-Acetylmuramyl-tripeptide + H2O → L-alanine-D-glutamate-meso-2,6-diaminoheptanedioate + N-Acetyl-D-glucosamine(anhydrous)N-Acetylmuramic acid  (cytosol)
   Genes: WP_079416819.1

17. N-Acetyl-D-glucosamine(anhydrous)N-Acetylmuramyl-tripeptide beta -1,4-N-acetylglucosaminidase (AGM3PH)
   N-Acetyl-D-glucosamine(anhydrous)N-Acetylmuramyl-tripeptide + H2O → N-Acetyl-D-glucosamine + 1,6-anhydrous-N-Acetylmuramyl-tripeptide  (cytosol)
   Genes: WP_079418779.1

18. Anhydrous-N-Acetylmuramyl-tripeptide amidase (AM3PA)
   1,6-anhydrous-N-Acetylmuramyl-tripeptide + H2O → L-alanine-D-glutamate-meso-2,6-diaminoheptanedioate + 1,6-anhydrous-N-Acetylmuramate  (cytosol)
   Genes: WP_079416819.1

19. N-Acetyl-D-glucosamine(anhydrous)N-Acetylmuramyl-tetrapeptide beta -1,4-N-acetylglucosaminidase (AGM4PH)
   N-Acetyl-D-glucosamine(anhydrous)N-Acetylmuramyl-tetrapeptide + H2O → N-Acetyl-D-glucosamine + 1,6-anhydrous-N-Acetylmuramyl-tetrapeptide  (cytosol)
   Genes: WP_079418779.1

20. Anhydrous-N-Acetylmuramyl-tetrapeptide amidase (AM4PA)
   1,6-anhydrous-N-Acetylmuramyl-tetrapeptide + H2O → L-alanine-D-glutamate-meso-2,6-diaminoheptanedioate-D-alanine + 1,6-anhydrous-N-Acetylmuramate  (cytosol)
   Genes: WP_079416819.1

21. Anhydrous-N-Acetylmuramyl-tetrapeptide L,D-carboxypeptidase (AM4PCP)
   1,6-anhydrous-N-Acetylmuramyl-tetrapeptide + H2O → D-Alanine + 1,6-anhydrous-N-Acetylmuramyl-tripeptide  (cytosol)
   Genes: WP_079419469.1

22. Murein D,D-endopeptidase (murein4px4p) (periplasm) (MDDEP1pp)
   H2O + Two disacharide linked murein units, tetrapeptide corsslinked tetrapeptide (A2pm->D-ala) (middle of chain) → Two linked disacharide tetrapeptide murein units (uncrosslinked, middle of chain)  (periplasm)
   Genes: WP_079418344.1 or WP_079418924.1

23. Murein lytic transglycosylase (murein4p4p) (periplasm) (MLTGY1pp)
   Two linked disacharide tetrapeptide murein units (uncrosslinked, middle of chain) → 2 N-Acetyl-D-glucosamine(anhydrous)N-Acetylmuramyl-tetrapeptide  (periplasm)
   Genes: WP_079415702.1 or WP_079416441.1 or WP_079417588.1 or WP_079418510.1 or WP_079420542.1

24. Murein L,D-endopeptidase (murein3px3p) (periplasm) (MLDEP1pp)
   H2O + Two disacharide linked murein units, tripeptide crosslinked tripeptide (A2pm->A2pm) (middle of chain) → Two linked disacharide tripeptide murein units (uncrosslinked, middle of chain)  (periplasm)
   Genes: WP_079416273.1 or WP_079417953.1 or WP_079418737.1 or WP_079420010.1

25. Murein lytic transglycosylase (murein3p3p) (periplasm) (MLTGY3pp)
   Two linked disacharide tripeptide murein units (uncrosslinked, middle of chain) → 2 N-Acetyl-D-glucosamine(anhydrous)N-Acetylmuramyl-tripeptide  (periplasm)
   Genes: WP_079415702.1 or WP_079416441.1 or WP_079417588.1 or WP_079418510.1 or WP_079420542.1

26. N-Acetyl-D-glucosamine(anhydrous)N-Acetylmuramyl-tripeptide amidase (periplasm) (AGM3PApp)
   N-Acetyl-D-glucosamine(anhydrous)N-Acetylmuramyl-tripeptide + H2O → L-alanine-D-glutamate-meso-2,6-diaminoheptanedioate + N-Acetyl-D-glucosamine(anhydrous)N-Acetylmuramic acid  (periplasm)
   Genes: WP_079415359.1

27. GlcNAc-anhMurNAc tripeptide transport in via proton symport (periplasm) (AGM3Pt2pp)
   N-Acetyl-D-glucosamine(anhydrous)N-Acetylmuramyl-tripeptide [periplasm] + H+ [periplasm] → N-Acetyl-D-glucosamine(anhydrous)N-Acetylmuramyl-tripeptide [cytosol] + H+ [cytosol]
   Genes: WP_079417449.1

28. Murein L,D-endopeptidase (murein5px3p) (periplasm) (MLDEP2pp)
   H2O + Two disacharide linked murein units, pentapeptide corsslinked tripeptide (A2pm->A2pm) (middle of chain) → Two linked disacharide pentapeptide and tripeptide murein units (uncrosslinked, middle of chain)  (periplasm)
   Genes: WP_079416273.1 or WP_079417953.1 or WP_079418737.1 or WP_079420010.1

29. Murein lytic transglycosylase (murein4p3p) (periplasm) (MLTGY2pp)
   Two linked disacharide tetrapeptide and tripeptide murein units (uncrosslinked, middle of chain) → N-Acetyl-D-glucosamine(anhydrous)N-Acetylmuramyl-tripeptide + N-Acetyl-D-glucosamine(anhydrous)N-Acetylmuramyl-tetrapeptide  (periplasm)
   Genes: WP_079415702.1 or WP_079416441.1 or WP_079417588.1 or WP_079418510.1 or WP_079420542.1